Glutathione biosynthesis in Leptospira weilii serovar Ranarum str. ICFT

Class: Sulfur metabolism. Proteins placed by automatic annotation (unreviewed entries).

Sub-pathway: glutathione from L-cysteine and L-glutamate
Step 1 of 2: glutamate--cysteine ligase (EC 6.3.2.2). Genes: gshA (LEP1GSC060_1217, N1WKM2)
  L-cysteine + L-glutamate + ATP = gamma-L-glutamyl-L-cysteine + ADP + phosphate + H(+) [RHEA:13285]
